Organism: Apis cerana cerana. Proteins placed by automatic annotation (unreviewed entries).

Sub-pathway: (S)-lactate from pyruvate
Step 1 of 1: L-lactate dehydrogenase (EC 1.1.1.27). Genes: APICC_05109 (A0A2A3EMA1), APICC_05394 (A0A2A3ENW1)
  (S)-lactate + NAD(+) = pyruvate + NADH + H(+) [RHEA:23444]

Pathway: pyruvate fermentation to lactate (fermentation) in Apis cerana cerana.
